A KEGG organism pathway
Organism: Pseudomonas taiwanensis (Prokaryotes > Bacteria > other Gammaproteobacteria > Pseudomonas)
Projected from a reference pathway through KEGG orthologs, so not all of it need apply to this organism.

Reactions
L-Tyrosine <=> 3-(4-Hydroxyphenyl)pyruvate. L-Tyrosine + 2-Oxoglutarate <=> 3-(4-Hydroxyphenyl)pyruvate + L-Glutamate (R00734, EC 2.6.1.57, 2.6.1.9). Catalysed by histidinol-phosphate aminotransferase: ICN73_01555; aromatic-amino-acid transaminase: ICN73_18005, ICN73_13915.
Prephenate => 3-(4-Hydroxyphenyl)pyruvate. Prephenate + NAD+ <=> 3-(4-Hydroxyphenyl)pyruvate + CO2 + NADH + H+ (R01728, EC 1.3.1.12). Catalysed by cyclohexadieny/prephenate dehydrogenase / 3-phosphoshikimate 1-carboxyvinyltransferase: ICN73_13100.

The pathway described above: Novobiocin biosynthesis - Pseudomonas taiwanensis
KEGG pathway ptai00401
Class: Metabolism > Biosynthesis of other secondary metabolites
